One subsystem of EMBL GEMs Empedobacter brevis NBRC 14943 ATCC 43319, a genome-scale metabolic model of Empedobacter brevis NBRC 14943 ATCC 43319: 11 reactions and 11 genes.
The model file names no subsystems; reactions are grouped by the subsystem or pathway that their identifiers have in BiGG, VMH, KEGG or MetaCyc, so a group may be only a fragment of its pathway.

reaction | equation | compartment | EC | gene rule | PMID
Oxoglutarate dehydrogenase (dihydrolipoamide S-succinyltransferase) | CoA + S Succinyldihydrolipoamide => Succinyl-CoA + Dihydrolipoamide | cytosol | 2.3.1.61 | WP_026357505.1 | -
Succinyl-CoA synthetase (ADP-forming) | ATP + CoA + Succinate <=> ADP + Phosphate + Succinyl-CoA | cytosol | 6.2.1.5 | sucC and sucD | -
Fumarase | Fumarate + H2O <=> L-Malate | cytosol | 4.2.1.2 | fumC | -
Malate dehydrogenase (ubiquinone 8 as acceptor) | L-Malate + Ubiquinone-8 => Oxaloacetate + Ubiquinol-8 | cytosol | - | mqo | -
Citrate synthase | Acetyl-CoA + H2O + Oxaloacetate => Citrate + CoA + H+ | cytosol | 2.3.3.3 | H277_RS0117795 | -
Aconitase | Citrate <=> Isocitrate | cytosol | 4.2.1.3 | H277_RS0111140 or H277_RS0111145 | -
Aconitase (half-reaction B, Isocitrate hydro-lyase) | Cis-Aconitate + H2O <=> Isocitrate | cytosol | 4.2.1.3 | H277_RS0111140 | -
Isocitrate dehydrogenase (NADP) | Isocitrate + NADP+ <=> 2-Oxoglutarate + CO2 + NADPH | cytosol | 1.1.1.42 | H277_RS0106085 | -
2 oxoglutarate decarboxylase | 2-Oxoglutarate + H+ => CO2 + Succinic semialdehyde | cytosol | 4.1.1.71 | menD or H277_RS0108890 | -
Aconitase (half-reaction A, Citrate hydro-lyase) | Citrate <=> Cis-Aconitate + H2O | cytosol | 4.2.1.3 | H277_RS0111140 | -
Malate dehydrogenase (menaquinone 8 as acceptor) | L-Malate + Menaquinone 8 => Menaquinol 8 + Oxaloacetate | cytosol | - | mqo | -

Genes: H277_RS0111140, H277_RS0111145, WP_026357505.1, H277_RS0117795, fumC, H277_RS0106085, mqo, menD, H277_RS0108890, sucC, sucD

Subsystem: Citric Acid Cycle